Lysine biosynthesis in Candidatus Nitrosacidococcus tergens

Genome GCF_902810445.1 (Gammaproteobacteria); 9 of 12 orthologous groups present.

- MetL1, Aspartate kinase (COG0527; EC 2.7.2.4): NSCAC_RS05390 (WP_197743828.1, 408 aa)
  L-aspartate + ATP = 4-phospho-L-aspartate + ADP
- Asd, Aspartate-semialdehyde dehydrogenase (COG0136; EC 1.2.1.11): NSCAC_RS05260 (WP_197743807.1, 340 aa)
  L-aspartate 4-semialdehyde + phosphate + NADP(+) = 4-phospho-L-aspartate + NADPH + H(+)
- DapA, 4-hydroxy-tetrahydrodipicolinate synthase (COG0329; EC 4.3.3.7): NSCAC_RS06340 (WP_197745331.1, 292 aa)
  L-aspartate 4-semialdehyde + pyruvate = (2S,4S)-4-hydroxy-2,3,4,5-tetrahydrodipicolinate + H2O + H(+)
- DapB, 4-hydroxy-tetrahydrodipicolinate reductase (COG0289; EC 1.17.1.8): NSCAC_RS01005 (WP_197744590.1, 266 aa)
  (1) (S)-2,3,4,5-tetrahydrodipicolinate + NAD(+) + H2O = (2S,4S)-4-hydroxy-2,3,4,5-tetrahydrodipicolinate + NADH + H(+). (2) (S)-2,3,4,5-tetrahydrodipicolinate + NADP(+) + H2O = (2S,4S)-4-hydroxy-2,3,4,5-tetrahydrodipicolinate + NADPH + H(+)
- DapD, Tetrahydrodipicolinate N-succinyltransferase (COG2171; EC 2.3.1.117): NSCAC_RS02840 (WP_197744916.1, 273 aa)
  (S)-2,3,4,5-tetrahydrodipicolinate + succinyl-CoA + H2O = (S)-2-succinylamino-6-oxoheptanedioate + CoA
- DapF, Diaminopimelate epimerase (COG0253; EC 5.1.1.7): NSCAC_RS00515 (WP_197744509.1, 280 aa)
  (2S,6S)-2,6-diaminopimelate = meso-2,6-diaminopimelate
- LysA, Diaminopimelate decarboxylase (COG0019; EC 4.1.1.20): NSCAC_RS00505 (WP_197744507.1, 416 aa)
  meso-2,6-diaminopimelate + H(+) = L-lysine + CO2
- ARO8, 2-aminoadipate aminotransferase (COG1167; EC 2.6.1.39): NSCAC_RS05530 (WP_197743849.1, 495 aa)
  L-2-aminoadipate + 2-oxoglutarate = 2-oxoadipate + L-glutamate
- LysX, LysW-2-aminoadipate ligase (COG0189; EC 6.3.2.43): NSCAC_RS00390 (WP_197744488.1, 296 aa), NSCAC_RS06670 (WP_197744045.1, 488 aa)
  [amino-group carrier protein]-C-terminal-L-glutamate + L-2-aminoadipate + ATP = [amino-group carrier protein]-C-terminal-N-(1,4-dicarboxybutan-1-yl)-L-glutamine + ADP + phosphate + H(+)
Not found in this genome: AbgB (COG1473), Lys2b (COG3320), Saccharopine reductase (COG1748)
